One subsystem of AGORA2 Prevotella buccae D17, a genome-scale metabolic model of Prevotella buccae D17, version 2.01: 3 reactions and 3 genes.
Reactions are grouped by the subsystem they have in other AGORA2 strains.

reaction | equation | compartment | EC | gene rule | PMID
Retinol Isomerase (11-Cis) | All-trans-Retinol <=> 11-cis-retinol | cytoplasm | 5.2.1.7 | WP_039858951.1 | -
Long-Chain-Alcohol O-Fatty-Acyltransferase | Palmitoyl-CoA (n-C16:0CoA) + 11-cis-retinol <=> 11-Cis-Retinyl-Palmitate + CoA | cytoplasm | 2.3.1.75, 2.3.1.76, 2.3.1.135 | WP_004342942.1 or HMPREF0649_RS10570 | -
Acyl-CoA:retinol O-acyltransferase | Acyl coenzyme A + All-trans-Retinol <=> Retinyl Ester + CoA + H+ | cytoplasm | - | HMPREF0649_RS10570 or WP_004342942.1 | -

Genes: WP_004342942.1, HMPREF0649_RS10570, WP_039858951.1

Subsystem: Vitamin A metabolism